MapMan bin: Protein modification > phosphorylation > TKL protein kinase superfamily > protein kinase (LRR-VII)
Species: Populus trichocarpa
Database: MapMan bin assignment (PLAZA 5.0)
Identifier: 18.4.1.7
Parent bin: Protein modification > phosphorylation > TKL protein kinase superfamily

Genes assigned to this bin (14):
LOC7465816, LOC7465956, LOC7497359, LOC7493398, LOC7468090, LOC7462018, LOC7493943, LOC7490936, LOC7472298, LOC7495532, LOC7476334, LOC7482595, LOC7459241, LOC7479702
